DTTP biosynthesis in Corynebacterium gerontici

Class: Pyrimidine metabolism. Proteins placed by automatic annotation (unreviewed entries).

Member: thymidylate synthase (EC 2.1.1.45). Genes: thyA (CGERO_03360, A0A3G6IYX4)
  dUMP + (6R)-5,10-methylene-5,6,7,8-tetrahydrofolate = 7,8-dihydrofolate + dTMP [RHEA:12104]
Member: thymidylate synthase (FAD) (EC 2.1.1.148). Genes: thyX (CGERO_06620, A0A3G6J6H7)
  dUMP + (6R)-5,10-methylene-5,6,7,8-tetrahydrofolate + NADPH + H(+) = dTMP + (6S)-5,6,7,8-tetrahydrofolate + NADP(+) [RHEA:29043]
